Organism: Saccharum spontaneum
Source: MapMan bin assignment (PLAZA 5.0)

Genes assigned to this bin (4):
Sspon.08G0001950-4D, Sspon.08G0001950-3C, Sspon.08G0001950-1A, Sspon.08G0001950-2B

MapMan bin: Coenzyme metabolism > tetrapyrrol biosynthesis > uroporphyrinogen III formation > porphobilinogen synthase
Identifier: 7.12.2.1
Parent bin: Coenzyme metabolism > tetrapyrrol biosynthesis > uroporphyrinogen III formation
